# External stimuli response > pathogen > defense mechanisms > pathogen polygalacturonase inhibitor (PGIP)

Organism: Eragrostis curvula
Source: MapMan bin assignment (PLAZA 5.0)

Genes assigned to this bin (7):
EJB05_34524, EJB05_34525, EJB05_34527, EJB05_34528, EJB05_34529, EJB05_35296, EJB05_35302

Identifier: 26.9.3.4
Parent bin: External stimuli response > pathogen > defense mechanisms
